One subsystem of EMBL GEMs Verminephrobacter aporrectodeae subsp tuberculatae At4, a genome-scale metabolic model of Verminephrobacter aporrectodeae subsp tuberculatae At4: 6 reactions and 5 genes.
The model file names no subsystems; reactions are grouped by the subsystem or pathway that their identifiers have in BiGG, VMH, KEGG or MetaCyc, so a group may be only a fragment of its pathway.

reaction | equation | compartment | EC | gene rule | PMID
Acyl Carrier Protein Synthase | CoA + H2O → 2 H+ + Pantetheine 4'-phosphate + Adenosine 3',5'-bisphosphate | cytosol | 3.6.1.- | WP_029554619.1 | -
Hydroxymethylpyrimidine kinase (CTP) | 4-Amino-5-hydroxymethyl-2-methylpyrimidine + CTP → 4-Amino-2-methyl-5-phosphomethylpyrimidine + CDP + H+ | cytosol | - | WP_010106425.1 or WP_029554592.1 | -
Hydroxymethylpyrimidine kinase (UTP) | 4-Amino-5-hydroxymethyl-2-methylpyrimidine + UTP → 4-Amino-2-methyl-5-phosphomethylpyrimidine + H+ + UDP | cytosol | - | WP_010106425.1 or WP_029554592.1 | -
Hydroxymethylpyrimidine kinase (GTP) | 4-Amino-5-hydroxymethyl-2-methylpyrimidine + GTP → 4-Amino-2-methyl-5-phosphomethylpyrimidine + GDP + H+ | cytosol | - | WP_010106425.1 or WP_029554592.1 | -
2C-methyl-D-erythritol 2,4 cyclodiphosphate dehydratase | 2-C-methyl-D-erythritol 2,4-cyclodiphosphate + H+ + Ferredoxin (reduced form 4:2) → 1-hydroxy-2-methyl-2-(E)-butenyl 4-diphosphate + H2O + Ferredoxin (oxidized form 4:2) | cytosol | - | WP_010105112.1 | -
Phosphopantothenate-cysteine ligase | D-4'-Phosphopantothenate + CTP + L-Cysteine → N-((R)-4-Phosphopantothenoyl)-L-cysteine + CDP + H+ + Phosphate | cytosol | 6.3.2.5 | WP_029554344.1 | -

Subsystem: Vitamins and Cofactor Biosynthesis